Organism: Chlamydomonas reinhardtii

Inferred computationally, by protein orthology, from the curated rice pathway; names of forms and residue numbers follow that pathway's proteins.

Steps (the source gives no order):

Reaction 1: isopentenyl-diphosphate delta-isomerase
Reaction: IPPP → DMAPP
Takes place in: plastid stroma
Catalyst: CHLRE_11g467544v5, isopentenyl-diphosphate delta-isomerase activity (EC 5.3.3.2)
Where:
  IPPP = isopentenyl diphosphate(3-)
  DMAPP = prenyl diphosphate
Follows, from another pathway: 1-hydroxy-2-methyl-2-(E)-butenyl 4-diphosphate+NAD(P)H+H+->delta3-isopentenyl-PP+NAD(P)++H2O

Reaction 2: a trans-polyisoprenyln-PP+delta3-isopentenyl-PP->a trans-polyisoprenyln-PP+diphosphate
Reaction: a trans-polyisoprenyln-PP + IPPP → a trans-polyisoprenyln-PP + PPi
Takes place in: plastid stroma
Catalyst: CHLRE_13g565650v5, transferase activity, transferring alkyl or aryl (other than methyl) groups (EC 2.5, 2.5.1)

Members (2): CHLRE_11g467544v5, CHLRE_13g565650v5

These steps make up the pathway: Polyisoprenoid biosynthesis
Plant Reactome R-CRE-1119367; GO: isoprenoid biosynthetic process (GO:0008299)

Part of: Secondary metabolism